# RNA polymerase - Entomomonas asaccharolytica
KEGG pathway eaz03020
Organism: Entomomonas asaccharolytica (Prokaryotes > Bacteria > other Gammaproteobacteria > Entomomonas)
The steps and any description are KEGG's general ones. This genome's genes are matched to them by orthology.
Class: Genetic Information Processing > Transcription

Genes:
rpoB (JHT90_13355): DNA-directed RNA polymerase subunit beta [K03043; EC 2.7.7.6]
rpoC (JHT90_13350): DNA-directed RNA polymerase subunit beta' [K03046; EC 2.7.7.6]
rpoA (JHT90_14120): DNA-directed RNA polymerase subunit alpha [K03040; EC 2.7.7.6]
rpoZ (JHT90_13135): DNA-directed RNA polymerase subunit omega [K03060; EC 2.7.7.6]
